Organism: Raphanus sativus. Proteins placed by automatic annotation (unreviewed entries).

Other members. Genes: LOC108805414 (A0A6J0JD47), LOC108805350 (A0A6J0JDC6), LOC108812711 (A0A6J0JYI6), LOC108822823 (A0A6J0KUA8), LOC108828608 (A0A6J0LCN0), LOC108843868 (A0A6J0MLZ5), LOC108861934 (A0A6J0P5V9)

Pathway: L-cysteine biosynthesis (amino-acid biosynthesis) in Raphanus sativus.
